GTPase HRas (Ras-related protein Rap-1b, RAP1B, UniProt Q3T0M4)

Organism: Bos taurus

Function
GTP-binding protein that possesses intrinsic GTPase activity. Contributes to the polarizing activity of KRIT1 and CDH5 in the establishment and maintenance of correct endothelial cell polarity and vascular lumen. Required for the localization of phosphorylated PRKCZ, PARD3 and TIAM1 to the cell junction. Plays a role in the establishment of basal endothelial barrier function (By similarity).

Reactions it takes part in
Son of sevenless homolog 1 => GTPase NRas + GTPase KRas + GTPase HRas
GTPase NRas + GTPase HRas + GTPase KRas => RAF proto-oncogene serine/threonine-protein kinase

Regulation
GTPase HRas activates (+) Ral guanine nucleotide dissociation stimulator
GTPase HRas activates (+) PI3K
Son of sevenless homolog 1 activates (+) GTPase HRas
GTPase HRas activates (+) [RAF proto-oncogene serine/threonine-protein kinase:Phosphate]
GNB1, GNGT1 activates (+) GTPase HRas
GTPase HRas activates (+) RAF proto-oncogene serine/threonine-protein kinase
RAS guanyl-releasing protein 1 activates (+) GTPase HRas
GTPase HRas activates (+) RAF proto-oncogene serine/threonine-protein kinase without zinc
GTPase HRas activates (+) phosphoinositide (PIK) Complex